Taurine and hypotaurine metabolism in Holdemanella porci
Subsystem of 2652276.4 (emmamglass/ProbioticsAndWomensHealth), a genome-scale metabolic model of Holdemanella porci. It holds 3 reactions and 3 genes.
The model file names no subsystems; reactions are grouped by the subsystem or pathway that their identifiers have in BiGG, VMH, KEGG or MetaCyc, so a group may be only a fragment of its pathway.
Gene identifiers with a prefix, such as erb:A4V01_00780, appear to be sequence matches in KEGG and can belong to other species.

1. (5-L-Glutamyl)-Peptide:Taurine 5-Glutamyltransferase, EC 2.3.2.2
   Taurine + (5-L-Glutamyl)-peptide ⇌ 5-Glutamyl-taurine + Peptide  (cytosol)
   Genes: erb:A4V01_00780

2. Acetate Kinase (Ec:2.7.2.1), EC 2.7.2.15
   ATP + Acetate ⇌ ADP + Acetylphosphate  (cytosol)
   Genes: euc:EC1_14560

3. Acetyl-Coa:Phosphate Acetyltransferase, EC 2.3.1.8
   Phosphate + Acetyl-CoA ⇌ CoA + Acetylphosphate  (cytosol)
   Genes: euc:EC1_02650

Genes: erb:A4V01_00780, euc:EC1_14560, euc:EC1_02650